L-valine biosynthesis in Aspergillus brasiliensis CBS 101740

Class: Amino-acid biosynthesis. Proteins placed by automatic annotation (unreviewed entries).

Sub-pathway: L-valine from pyruvate
Step 1 of 4: acetolactate synthase (EC 2.2.1.6). Genes: ASPBRDRAFT_139235 (A0A1L9U2J9), ASPBRDRAFT_55175 (A0A1L9UJX2)
  2 pyruvate + H(+) = (2S)-2-acetolactate + CO2 [RHEA:25249]
Step 2 of 4: ketol-acid reductoisomerase (NADP(+)) (EC 1.1.1.86); ketol-acid reductoisomerase [NAD(P)(+)] (EC 1.1.1.383). Genes: ASPBRDRAFT_45871 (A0A1L9UCW8)
  (2R)-2,3-dihydroxy-3-methylbutanoate + NADP(+) = (2S)-2-acetolactate + NADPH + H(+) [RHEA:22068]
  (2R,3R)-2,3-dihydroxy-3-methylpentanoate + NADP(+) = (S)-2-ethyl-2-hydroxy-3-oxobutanoate + NADPH + H(+) [RHEA:13493]
Step 3 of 4: dihydroxy-acid dehydratase (EC 4.2.1.9). Genes: ASPBRDRAFT_44784 (A0A1L9UFY6), ASPBRDRAFT_176627 (A0A1L9UMV0)
  (2R)-2,3-dihydroxy-3-methylbutanoate = 3-methyl-2-oxobutanoate + H2O [RHEA:24809]
  (2R,3R)-2,3-dihydroxy-3-methylpentanoate = (S)-3-methyl-2-oxopentanoate + H2O [RHEA:27694]
Step 3 of 4: dihydroxy-acid dehydratase (EC 4.2.1.9). Genes: ASPBRDRAFT_140576 (A0A1L9UZG6)
  (2R,3R)-2,3-dihydroxy-3-methylpentanoate = (S)-3-methyl-2-oxopentanoate + H2O [RHEA:27694]
  (2R)-2,3-dihydroxy-3-methylbutanoate = 3-methyl-2-oxobutanoate + H2O [RHEA:24809]

Not placed at a step:
Other members. Genes: ASPBRDRAFT_44276 (A0A1L9UI57)
